Peptidoglycan biosynthesis in Schleiferilactobacillus perolens DSM 12744

Class: Cell wall biogenesis. Proteins placed by automatic annotation (unreviewed entries).

Member: D-alanine--D-alanine ligase (EC 6.3.2.4). Genes: ddl (FD09_GL001169, A0A0R1MLS6), ddl (FD09_GL000428, A0A0R1N3N3)
  2 D-alanine + ATP = D-alanyl-D-alanine + ADP + phosphate + H(+) [RHEA:11224]
Member: UDP-N-acetylmuramate dehydrogenase (EC 1.3.1.98). Genes: murB (FD09_GL002328, A0A0R1N5B0)
  UDP-N-acetyl-alpha-D-muramate + NADP(+) = UDP-N-acetyl-3-O-(1-carboxyvinyl)-alpha-D-glucosamine + NADPH + H(+) [RHEA:12248]
Member: glutamate racemase (EC 5.1.1.3). Genes: murI (FD09_GL002377, A0A0R1MXF1)
  L-glutamate = D-glutamate [RHEA:12813]
Member: UDP-N-acetylmuramoyl-L-alanine--D-glutamate ligase (EC 6.3.2.9). Genes: murD (FD09_GL001379, A0A0R1N1T2)
  UDP-N-acetyl-alpha-D-muramoyl-L-alanine + D-glutamate + ATP = UDP-N-acetyl-alpha-D-muramoyl-L-alanyl-D-glutamate + ADP + phosphate + H(+) [RHEA:16429]
Member: UDP-N-acetylglucosamine 1-carboxyvinyltransferase (EC 2.5.1.7). Genes: murA (FD09_GL001164, A0A0R1MLG8)
  phosphoenolpyruvate + UDP-N-acetyl-alpha-D-glucosamine = UDP-N-acetyl-3-O-(1-carboxyvinyl)-alpha-D-glucosamine + phosphate [RHEA:18681]
Member: phospho-N-acetylmuramoyl-pentapeptide-transferase (EC 2.7.8.13). Genes: mraY (FD09_GL001380, A0A0R1ND29)
  UDP-N-acetyl-alpha-D-muramoyl-L-alanyl-gamma-D-glutamyl-L-lysyl-D-alanyl-D-alanine + di-trans,octa-cis-undecaprenyl phosphate = Mur2Ac(oyl-L-Ala-gamma-D-Glu-L-Lys-D-Ala-D-Ala)-di-trans,octa-cis-undecaprenyl diphosphate + UMP [RHEA:21920]
Member: undecaprenyldiphospho-muramoylpentapeptide beta-N-acetylglucosaminyltransferase (EC 2.4.1.227). Genes: murG (FD09_GL001378, A0A0R1N1M4)
  Mur2Ac(oyl-L-Ala-gamma-D-Glu-L-Lys-D-Ala-D-Ala)-di-trans,octa-cis-undecaprenyl diphosphate + UDP-N-acetyl-alpha-D-glucosamine = beta-D-GlcNAc-(1->4)-Mur2Ac(oyl-L-Ala-gamma-D-Glu-L-Lys-D-Ala-D-Ala)-di-trans,octa-cis-undecaprenyl diphosphate + UDP + H(+) [RHEA:23192]
Member: UDP-N-acetylmuramate--L-alanine ligase (EC 6.3.2.8). Genes: murC (FD09_GL001488, A0A0R1N227)
  UDP-N-acetyl-alpha-D-muramate + L-alanine + ATP = UDP-N-acetyl-alpha-D-muramoyl-L-alanine + ADP + phosphate + H(+) [RHEA:23372]
Member: UDP-N-acetylmuramoyl-tripeptide--D-alanyl-D-alanine ligase (EC 6.3.2.10). Genes: murF (FD09_GL001170, A0A0R1MLD1)
  D-alanyl-D-alanine + UDP-N-acetyl-alpha-D-muramoyl-L-alanyl-gamma-D-glutamyl-meso-2,6-diaminopimelate + ATP = UDP-N-acetyl-alpha-D-muramoyl-L-alanyl-gamma-D-glutamyl-meso-2,6-diaminopimeloyl-D-alanyl-D-alanine + ADP + phosphate + H(+) [RHEA:28374]
  UDP-N-acetyl-alpha-D-muramoyl-L-alanyl-gamma-D-glutamyl-L-lysine + D-alanyl-D-alanine + ATP = UDP-N-acetyl-alpha-D-muramoyl-L-alanyl-gamma-D-glutamyl-L-lysyl-D-alanyl-D-alanine + ADP + phosphate + H(+) [RHEA:16085]
Member: lipid II isoglutaminyl synthase (glutamine-hydrolyzing) (EC 6.3.5.13); glutaminase (EC 3.5.1.2). Genes: gatD (FD09_GL001980, A0A0R1N8U7)
  beta-D-GlcNAc-(1->4)-Mur2Ac(oyl-L-Ala-gamma-D-Glu-L-Lys-D-Ala-D-Ala)-di-trans,octa-cis-undecaprenyl diphosphate + L-glutamine + ATP + H2O = beta-D-GlcNAc-(1->4)-Mur2Ac(oyl-L-Ala-D-isoglutaminyl-L-Lys-D-Ala-D-Ala)-di-trans,octa-cis-undecaprenyl diphosphate + L-glutamate + ADP + phosphate + H(+) [RHEA:57928]
  L-glutamine + H2O = L-glutamate + NH4(+) [RHEA:15889]
Member: lipid II isoglutaminyl synthase (glutamine-hydrolyzing) (EC 6.3.5.13). Genes: murT (FD09_GL001444, A0A0R1N7I6)
  beta-D-GlcNAc-(1->4)-Mur2Ac(oyl-L-Ala-gamma-D-Glu-L-Lys-D-Ala-D-Ala)-di-trans,octa-cis-undecaprenyl diphosphate + L-glutamine + ATP + H2O = beta-D-GlcNAc-(1->4)-Mur2Ac(oyl-L-Ala-D-isoglutaminyl-L-Lys-D-Ala-D-Ala)-di-trans,octa-cis-undecaprenyl diphosphate + L-glutamate + ADP + phosphate + H(+) [RHEA:57928]
  beta-D-GlcNAc-(1->4)-Mur2Ac(oyl-L-Ala-gamma-D-O-P-Glu-L-Lys-D-Ala-D-Ala)-di-trans,octa-cis-undecaprenyl diphosphate + NH4(+) = beta-D-GlcNAc-(1->4)-Mur2Ac(oyl-L-Ala-D-isoglutaminyl-L-Lys-D-Ala-D-Ala)-di-trans,octa-cis-undecaprenyl diphosphate + phosphate + H(+) [RHEA:57932]
  beta-D-GlcNAc-(1->4)-Mur2Ac(oyl-L-Ala-gamma-D-Glu-L-Lys-D-Ala-D-Ala)-di-trans,octa-cis-undecaprenyl diphosphate + ATP = beta-D-GlcNAc-(1->4)-Mur2Ac(oyl-L-Ala-gamma-D-O-P-Glu-L-Lys-D-Ala-D-Ala)-di-trans,octa-cis-undecaprenyl diphosphate + ADP [RHEA:59488]
Other members. Genes: FD09_GL001181 (A0A0R1MLI3), FD09_GL001999 (A0A0R1N1U1), murE (FD09_GL002008, A0A0R1N7Y9)
